Organism: Meira miltonrushii. Proteins placed by automatic annotation (unreviewed entries).

Member: ribonucleoside-diphosphate reductase (EC 1.17.4.1). Genes: FA14DRAFT_129037 (A0A316VGX5)
  a 2'-deoxyribonucleoside 5'-diphosphate + [thioredoxin]-disulfide + H2O = a ribonucleoside 5'-diphosphate + [thioredoxin]-dithiol [RHEA:23252]

Pathway: DNA replication (genetic information processing) in Meira miltonrushii.
